Organism: Homo sapiens
Evidence: text mining, prediction, high-throughput screens or automatic expansion of pathway diagrams; not curated as such by hand

Text-mined or predicted regulation:
1. Transcription factors without a cited paper, each regulates transcription of [this gene product]: CBX2 [ReMap, DoRothEA confidence D]; CEBPA, PRDM14 [PAZAR, DoRothEA confidence D]

Target: PNMA2
Identifier: Q9UL42
Protein name: Paraneoplastic antigen Ma2